A KEGG organism pathway
Organism: Ailuropoda melanoleuca (giant panda) (Eukaryotes > Animals > Mammals > Carnivora)
The steps and any description are KEGG's general ones. This genome's genes are matched to them by orthology.

[Reaction sequence 1]
1. Ammonia => Carbamoyl phosphate. 2 ATP + Ammonia + CO2 + H2O <=> 2 ADP + Orthophosphate + Carbamoyl phosphate (R00149, EC 6.3.4.16). Catalysed by carbamoyl-phosphate synthase (ammonia): CPS1 (100466842).
2. Carbamoyl phosphate + L-Ornithine => L-Citrulline. Carbamoyl phosphate + L-Ornithine <=> Orthophosphate + L-Citrulline (R01398, EC 2.1.3.3). Catalysed by ornithine carbamoyltransferase: OTC (100467295).
3. L-Citrulline + L-Aspartate => N-(L-Arginino)succinate. ATP + L-Citrulline + L-Aspartate <=> AMP + Diphosphate + N-(L-Arginino)succinate (R01954, EC 6.3.4.5). Catalysed by argininosuccinate synthase: ASS1 (100465731), ASS1 (117795006).
4. N-(L-Arginino)succinate => L-Arginine + Fumarate. N-(L-Arginino)succinate <=> Fumarate + L-Arginine (R01086, EC 4.3.2.1). Catalysed by argininosuccinate lyase: ASL (100476336).
5. L-Arginine => L-Ornithine + Urea. L-Arginine + H2O <=> L-Ornithine + Urea (R00551, EC 3.5.3.1). Catalysed by arginase: ARG1 (100463583), ARG2 (100469441).

[Reaction sequence 2 (genes listed for only part of it)]
1. Ammonia => L-Glutamine. ATP + L-Glutamate + Ammonia <=> ADP + Orthophosphate + L-Glutamine (R00253, EC 6.3.1.2). Catalysed by glutamine synthetase: GLUL (100466733).
2. L-Glutamine => Carbamoyl phosphate. 2 ATP + L-Glutamine + HCO3- + H2O <=> 2 ADP + Orthophosphate + L-Glutamate + Carbamoyl phosphate (R00575, EC 6.3.5.5). Catalysed by carbamoyl-phosphate synthase / aspartate carbamoyltransferase / dihydroorotase: CAD (100465885).
3. Carbamoyl phosphate => L-Citrulline. Reaction R01398 (OTC), as in step 2 of reaction sequence 1.
4. L-Citrulline => N-(L-Arginino)succinate. Reaction R01954 (ASS1), as in step 3 of reaction sequence 1.
5. N-(L-Arginino)succinate => L-Arginine. Reaction R01086 (ASL), as in step 4 of reaction sequence 1.
6. L-Arginine => CO2 + Ammonia. Reaction R13308. No gene is listed for this step.

[Further reactions]
- L-Glutamate => N-Acetyl-L-glutamate. Acetyl-CoA + L-Glutamate <=> CoA + N-Acetyl-L-glutamate (R00259, EC 2.3.1.1). Catalysed by N-acetylglutamate synthase: NAGS (100467996).
- N-Acetylornithine => L-Ornithine. N-Acetylornithine + H2O <=> Acetate + L-Ornithine (R00669, EC 3.5.1.14). Catalysed by aminoacylase: ACY1 (100479661).
- L-Glutamate <=> Ammonia. L-Glutamate + NAD+ + H2O <=> 2-Oxoglutarate + Ammonia + NADH + H+ (R00243, EC 1.4.1.3). Catalysed by glutamate dehydrogenase (NAD(P)+): GLUD1 (100476541).
- L-Glutamate <=> Ammonia. L-Glutamate + NADP+ + H2O <=> 2-Oxoglutarate + Ammonia + NADPH + H+ (R00248, EC 1.4.1.3). Catalysed by glutamate dehydrogenase (NAD(P)+): GLUD1.
- L-Arginine <=> L-Citrulline. 2 L-Arginine + 4 Oxygen + 3 NADPH + 3 H+ <=> 2 Nitric oxide + 2 L-Citrulline + 3 NADP+ + 4 H2O (R00557, EC 1.14.13.39). Catalysed by nitric-oxide synthase, brain: NOS1 (100468087); nitric-oxide synthase, inducible: NOS2 (100470060); nitric-oxide synthase, endothelial: NOS3 (100483990).
- L-Glutamine => Ammonia. L-Glutamine + H2O <=> L-Glutamate + Ammonia (R00256, EC 3.5.1.2, 6.3.5.5). Catalysed by glutaminase: GLS2 (100473169), GLS (100473777); carbamoyl-phosphate synthase / aspartate carbamoyltransferase / dihydroorotase: CAD.
- 2-Oxoglutarate => L-Glutamate. L-Alanine + 2-Oxoglutarate <=> Pyruvate + L-Glutamate (R00258, EC 2.6.1.2). Catalysed by alanine transaminase: GPT (100471370), GPT2 (100475183).
- 2-Oxoglutarate => L-Glutamate. L-Aspartate + 2-Oxoglutarate <=> Oxaloacetate + L-Glutamate (R00355, EC 2.6.1.1). Catalysed by aspartate aminotransferase, cytoplasmic: GOT1 (100465209), GOT1L1 (100469239); aspartate aminotransferase, mitochondrial: GOT2 (100474677).

The pathway described above: Arginine biosynthesis - Ailuropoda melanoleuca (giant panda)
KEGG pathway aml00220
Class: Metabolism > Amino acid metabolism

[Modules complete in this genome]
- Urea cycle (M00029)
- Arginine biosynthesis, ornithine => arginine (M00844)
